Organism: Dioscorea dumetorum
Source: MapMan bin assignment (PLAZA 5.0)

Genes assigned to this bin (1):
- DDU914G0098

MapMan bin: Cell wall organisation > cutin and suberin > cuticular lipid formation > very-long-chain fatty acyl omega-hydroxylase (CYP86B)
Identifier: 21.9.1.3
Parent bin: Cell wall organisation > cutin and suberin > cuticular lipid formation
